CMP-3-deoxy-D-manno-octulosonate biosynthesis in Moraxella lacunata

Class: Nucleotide-sugar biosynthesis. Proteins placed by automatic annotation (unreviewed entries).

Sub-pathway: CMP-3-deoxy-D-manno-octulosonate from 3-deoxy-D-manno-octulosonate and CTP
Step 1 of 1: 3-deoxy-manno-octulosonate cytidylyltransferase (EC 2.7.7.38). Genes: kdsB (NCTC7911_00284, A0A1V4GNG7)
  3-deoxy-alpha-D-manno-oct-2-ulosonate + CTP = CMP-3-deoxy-beta-D-manno-octulosonate + diphosphate [RHEA:23448]
